2786956.3 (emmamglass/ProbioticsAndWomensHealth): fatty acid beta-oxidation II (peroxisome)
Organism: Phocaeicola faecalis
3 reactions and 2 genes.
The model file names no subsystems; reactions are grouped by the subsystem or pathway that their identifiers have in BiGG, VMH, KEGG or MetaCyc, so a group may be only a fragment of its pathway.
Identifiers like laj:A0128_11770 are KEGG genes, often of other species, which seem to stand in for this genome's matching genes.

reaction | equation | compartment | EC | gene rule | PMID
Acyl-Coa Oxidase | Myristoyl-CoA + O2 -> (2E)-Tetradecenoyl-CoA + H2O2 | cytosol | 1.3.3.6 | laj:A0128_11770 | -
Acyl-Coa Oxidase | O2 + Palmitoyl-CoA -> (2E)-Hexadecenoyl-CoA + H2O2 | cytosol | 1.3.3.6 | laj:A0128_11770 | -
Acyl-Coa Oxidase | Hexanoyl-CoA + O2 -> (2E)-Hexenoyl-CoA + H2O2 | cytosol | 1.3.3.6 | laj:A0128_11770 or fnu:FN1424 | -